Vesicle trafficking > endocytic trafficking > ESCRT-mediated sorting > ESCRT-III complex > associated component VPS60
Erigeron canadensis, MapMan bin assignment (PLAZA 5.0)

Identifier: 22.4.1.3.6
Parent bin: Vesicle trafficking > endocytic trafficking > ESCRT-mediated sorting > ESCRT-III complex

Genes assigned to this bin (2):
- ECA232G4887
- ECA238G1602
